Biosynthesis of unsaturated fatty acids in Picrophilus torridus (strain ATCC 700027 / DSM 9790 / JCM 10055 / NBRC 100828)
Subsystem of Path2Models BMID000000141080, a genome-scale metabolic model of Picrophilus torridus (strain ATCC 700027 / DSM 9790 / JCM 10055 / NBRC 100828). It holds 2 reactions and 2 genes.
The model assigns no subsystems; reactions are grouped by the KEGG pathway of their KEGG reaction, so a group may be only a fragment of its pathway. Arrows are two-way because the pipeline did not curate directions.

1. R07763, EC 1.1.1.100
   H(+) + 3-Oxostearoyl-[acp] + NADPH <-> 3-Hydroxyoctadecanoyl-[acp] + NADP(+)  (intracellular)
   Genes: PTO0990 or PTO1324

2. R07759, EC 1.1.1.-, 1.1.1.211, 1.1.1.330
   H(+) + 3-oxooctadecanoyl-CoA(4-) + NADPH <-> 3-hydroxyoctadecanoyl-CoA(4-) + NADP(+)  (intracellular)
   Genes: PTO0990 or PTO1324

Genes: PTO0990, PTO1324